UMP biosynthesis via salvage pathway in Reyranella soli

Class: Pyrimidine metabolism. Proteins placed by automatic annotation (unreviewed entries).

Sub-pathway: UMP from uracil
Step 1 of 1: uracil phosphoribosyltransferase (EC 2.4.2.9). Genes: upp (RSO01_01980, A0A512N223)
  UMP + diphosphate = 5-phospho-alpha-D-ribose 1-diphosphate + uracil [RHEA:13017]
